(R)-mevalonate degradation in Bizionia myxarmorum

Class: Metabolic intermediate metabolism. Proteins placed by automatic annotation (unreviewed entries).

Sub-pathway: (S)-3-hydroxy-3-methylglutaryl-CoA from (R)-mevalonate
Step 1 of 1: hydroxymethylglutaryl-CoA reductase (EC 1.1.1.88). Genes: ES674_05315 (A0A5D0REJ5)
  (R)-mevalonate + 2 NAD(+) + CoA = (3S)-3-hydroxy-3-methylglutaryl-CoA + 2 NADH + 2 H(+) [RHEA:14833]
